Aminoacyl-tRNA synthetases in Gloeothece verrucosa PCC 7822

Genome GCF_000147335.1 (Cyanobacteriota); 23 of 26 orthologous groups present.

- AlaS, Alanyl-tRNA synthetase (COG0013; EC 6.1.1.7): CYAN7822_RS13700 (WP_013322867.1, 881 aa)
  tRNA(Ala) + L-alanine + ATP = L-alanyl-tRNA(Ala) + AMP + diphosphate
- AsnS, Aspartyl/asparaginyl-tRNA synthetase (COG0017; EC 6.1.1.22): CYAN7822_RS13625 (WP_013322851.1, 463 aa)
  tRNA(Asn) + L-asparagine + ATP = L-asparaginyl-tRNA(Asn) + AMP + diphosphate + H(+)
- ArgS, Arginyl-tRNA synthetase (COG0018; EC 6.1.1.19): CYAN7822_RS02135 (WP_013320598.1, 585 aa)
  tRNA(Arg) + L-arginine + ATP = L-arginyl-tRNA(Arg) + AMP + diphosphate
- AspS, Aspartyl-tRNA synthetase (COG0173; EC 6.1.1.12): CYAN7822_RS00665 (WP_013320301.1, 595 aa)
  tRNA(Asp) + L-aspartate + ATP = L-aspartyl-tRNA(Asp) + AMP + diphosphate
- CysS, Cysteinyl-tRNA synthetase (COG0215; EC 6.1.1.16): CYAN7822_RS22195 (WP_013324484.1, 480 aa)
  tRNA(Cys) + L-cysteine + ATP = L-cysteinyl-tRNA(Cys) + AMP + diphosphate
- GatA, Asp-tRNAAsn/Glu-tRNAGln amidotransferase A subunit or related amidase (COG0154; EC 6.3.5.7): CYAN7822_RS03870 (WP_013320937.1, 482 aa), CYAN7822_RS07170 (WP_013321574.1, 460 aa), CYAN7822_RS23330 (WP_013324706.1, 469 aa)
  L-glutamyl-tRNA(Gln) + L-glutamine + ATP + H2O = L-glutaminyl-tRNA(Gln) + L-glutamate + ADP + phosphate + H(+)
- GatB, Asp-tRNAAsn/Glu-tRNAGln amidotransferase B subunit (COG0064): CYAN7822_RS21945 (WP_013324449.1, 495 aa)
- GatC, Asp-tRNAAsn/Glu-tRNAGln amidotransferase C subunit (COG0721): CYAN7822_RS23535 (WP_013324743.1, 98 aa)
- GlyS, Glycyl-tRNA synthetase beta subunit (COG0751; EC 6.1.1.14): CYAN7822_RS18180 (WP_013323721.1, 717 aa)
  tRNA(Gly) + glycine + ATP = glycyl-tRNA(Gly) + AMP + diphosphate
- GlyQ, Glycyl-tRNA synthetase alpha subunit (COG0752; EC 6.1.1.14): CYAN7822_RS23210 (WP_013324682.1, 296 aa)
  tRNA(Gly) + glycine + ATP = glycyl-tRNA(Gly) + AMP + diphosphate
- HisS, Histidyl-tRNA synthetase (COG0124; EC 6.1.1.21): CYAN7822_RS11245 (WP_013322388.1, 430 aa)
  tRNA(His) + L-histidine + ATP = L-histidyl-tRNA(His) + AMP + diphosphate + H(+)
- IleS, Isoleucyl-tRNA synthetase (COG0060; EC 6.1.1.5): CYAN7822_RS15740 (WP_041933783.1, 959 aa)
  tRNA(Ile) + L-isoleucine + ATP = L-isoleucyl-tRNA(Ile) + AMP + diphosphate
- LeuS, Leucyl-tRNA synthetase (COG0495; EC 6.1.1.4): CYAN7822_RS25795 (WP_013325202.1, 854 aa)
  tRNA(Leu) + L-leucine + ATP = L-leucyl-tRNA(Leu) + AMP + diphosphate
- LysU, Lysyl-tRNA synthetase (class II) (COG1190; EC 6.1.1.6): CYAN7822_RS16205 (WP_013323339.1, 573 aa)
  tRNA(Lys) + L-lysine + ATP = L-lysyl-tRNA(Lys) + AMP + diphosphate
- MetG, Methionyl-tRNA synthetase (COG0143; EC 6.1.1.10): CYAN7822_RS06560 (WP_013321452.1, 533 aa)
  tRNA(Met) + L-methionine + ATP = L-methionyl-tRNA(Met) + AMP + diphosphate
- PheS, Phenylalanyl-tRNA synthetase alpha subunit (COG0016; EC 6.1.1.20): CYAN7822_RS09570 (WP_013322049.1, 334 aa)
  tRNA(Phe) + L-phenylalanine + ATP = L-phenylalanyl-tRNA(Phe) + AMP + diphosphate + H(+)
- PheT, Phenylalanyl-tRNA synthetase beta subunit (COG0072; EC 6.1.1.20): CYAN7822_RS10190 (WP_013322176.1, 809 aa)
  tRNA(Phe) + L-phenylalanine + ATP = L-phenylalanyl-tRNA(Phe) + AMP + diphosphate + H(+)
- ProS, Prolyl-tRNA synthetase (COG0442; EC 6.1.1.15): CYAN7822_RS22235 (WP_013324493.1, 600 aa)
  tRNA(Pro) + L-proline + ATP = L-prolyl-tRNA(Pro) + AMP + diphosphate
- SerS, Seryl-tRNA synthetase (COG0172; EC 6.1.1.11): CYAN7822_RS08175 (WP_013321775.1, 430 aa)
  (1) tRNA(Ser) + L-serine + ATP = L-seryl-tRNA(Ser) + AMP + diphosphate + H(+). (2) tRNA(Sec) + L-serine + ATP = L-seryl-tRNA(Sec) + AMP + diphosphate + H(+)
- TrpS, Tryptophanyl-tRNA synthetase (COG0180; EC 6.1.1.2): CYAN7822_RS17500 (WP_013323588.1, 336 aa)
  tRNA(Trp) + L-tryptophan + ATP = L-tryptophyl-tRNA(Trp) + AMP + diphosphate + H(+)
- TyrS, Tyrosyl-tRNA synthetase (COG0162; EC 6.1.1.1): CYAN7822_RS09725 (WP_013322081.1, 405 aa)
  tRNA(Tyr) + L-tyrosine + ATP = L-tyrosyl-tRNA(Tyr) + AMP + diphosphate + H(+)
- ThrS, Threonyl-tRNA synthetase (COG0441; EC 6.1.1.3): CYAN7822_RS00350 (WP_013320235.1, 608 aa)
  tRNA(Thr) + L-threonine + ATP = L-threonyl-tRNA(Thr) + AMP + diphosphate + H(+)
- ValS, Valyl-tRNA synthetase (COG0525; EC 6.1.1.9): CYAN7822_RS03895 (WP_013320942.1, 908 aa)
  tRNA(Val) + L-valine + ATP = L-valyl-tRNA(Val) + AMP + diphosphate
Not found in this genome: GRS1 (COG0423), LysS (COG1384), SepRS (COG2024)
